3-deoxy-D-manno-octulosonate biosynthesis in Shigella boydii CDC 3083-94

Class: Carbohydrate biosynthesis. Proteins placed by automatic annotation (unreviewed entries).

Sub-pathway: 3-deoxy-D-manno-octulosonate from D-ribulose 5-phosphate
Step 3 of 3: 3-deoxy-manno-octulosonate-8-phosphatase (EC 3.1.3.45). Genes: kdsC (SbBS512_E3572, B2U1X9)
  3-deoxy-alpha-D-manno-2-octulosonate-8-phosphate + H2O = 3-deoxy-alpha-D-manno-oct-2-ulosonate + phosphate [RHEA:11500]
